MapMan bin: Secondary metabolism
Species: Magnolia biondii
Database: MapMan bin assignment (PLAZA 5.0)
Identifier: 9
Child terms with annotated genes: Secondary metabolism > terpenoids (124); Secondary metabolism > phenolics (87); Secondary metabolism > betaines (2)

Secondary metabolism > terpenoids (124):
MBI01_g07182_MAGBIO, MBI01_g07184_MAGBIO, MBI01_g13082_MAGBIO, MBI01_g13745_MAGBIO, MBI01_g14454_MAGBIO, MBI01_g15708_MAGBIO, MBI01_g18811_MAGBIO, MBI01_g18876_MAGBIO, MBI01_g28407_MAGBIO, MBI01_g33890_MAGBIO, MBI01_g34144_MAGBIO, MBI02_g19476_MAGBIO, MBI02_g22344_MAGBIO, MBI02_g26222_MAGBIO, MBI02_g26229_MAGBIO, MBI02_g26236_MAGBIO, MBI02_g26485_MAGBIO, MBI02_g27639_MAGBIO, MBI02_g34311_MAGBIO, MBI02_g35312_MAGBIO, MBI02_g37936_MAGBIO, MBI02_g44785_MAGBIO, MBI02_g45293_MAGBIO, MBI03_g13473_MAGBIO, MBI04_g18152_MAGBIO,
MBI04_g27075_MAGBIO, MBI04_g27076_MAGBIO, MBI04_g28568_MAGBIO, MBI04_g30780_MAGBIO, MBI04_g31213_MAGBIO, MBI04_g41503_MAGBIO, MBI05_g05722_MAGBIO, MBI05_g40561_MAGBIO, MBI06_g17067_MAGBIO, MBI07_g19314_MAGBIO, MBI07_g23923_MAGBIO, MBI07_g23925_MAGBIO, MBI07_g26349_MAGBIO, MBI07_g36332_MAGBIO, MBI07_g41039_MAGBIO, MBI08_g26870_MAGBIO, MBI08_g42767_MAGBIO, MBI10_g09189_MAGBIO, MBI10_g14554_MAGBIO, MBI10_g41914_MAGBIO, MBI11_g07442_MAGBIO, MBI11_g11870_MAGBIO, MBI11_g21814_MAGBIO, MBI11_g24495_MAGBIO, MBI11_g44548_MAGBIO,
MBI12_g42064_MAGBIO, MBI12_g42959_MAGBIO, MBI13_g31570_MAGBIO, MBI13_g33564_MAGBIO, MBI13_g33566_MAGBIO, MBI14_g06714_MAGBIO, MBI14_g10725_MAGBIO, MBI14_g15646_MAGBIO, MBI14_g37767_MAGBIO, MBI15_g13722_MAGBIO, MBI15_g22634_MAGBIO, MBI15_g31886_MAGBIO, MBI15_g38531_MAGBIO, MBI16_g00678_MAGBIO, MBI16_g00679_MAGBIO, MBI16_g00680_MAGBIO, MBI16_g04457_MAGBIO, MBI16_g05037_MAGBIO, MBI16_g06015_MAGBIO, MBI16_g06016_MAGBIO, MBI16_g06250_MAGBIO, MBI16_g08574_MAGBIO, MBI16_g09355_MAGBIO, MBI16_g09818_MAGBIO, MBI16_g10983_MAGBIO,
MBI16_g26593_MAGBIO, MBI16_g26737_MAGBIO, MBI16_g31266_MAGBIO, MBI16_g32207_MAGBIO, MBI16_g35727_MAGBIO, MBI16_g39317_MAGBIO, MBI16_g42558_MAGBIO, MBI16_g47898_MAGBIO, MBI17_g17656_MAGBIO, MBI17_g38446_MAGBIO, MBI17_g39524_MAGBIO, MBI17_g41410_MAGBIO, MBI17_g41514_MAGBIO, MBI17_g42146_MAGBIO, MBI17_g42147_MAGBIO, MBI17_g42676_MAGBIO, MBI18_g01522_MAGBIO, MBI18_g03362_MAGBIO, MBI18_g03938_MAGBIO, MBI18_g06568_MAGBIO, MBI18_g06980_MAGBIO, MBI18_g10858_MAGBIO, MBI18_g12037_MAGBIO, MBI18_g13211_MAGBIO, MBI18_g13939_MAGBIO,
MBI18_g15611_MAGBIO, MBI18_g17796_MAGBIO, MBI18_g20992_MAGBIO, MBI18_g20993_MAGBIO, MBI18_g20997_MAGBIO, MBI18_g23704_MAGBIO, MBI18_g23709_MAGBIO, MBI18_g24584_MAGBIO, MBI18_g25925_MAGBIO, MBI18_g28086_MAGBIO, MBI18_g33164_MAGBIO, MBI18_g33392_MAGBIO, MBI18_g33398_MAGBIO, MBI18_g33405_MAGBIO, MBI18_g33595_MAGBIO, MBI18_g36128_MAGBIO, MBI18_g38012_MAGBIO, MBI18_g40644_MAGBIO, MBI18_g43494_MAGBIO, MBI18_g46075_MAGBIO, MBI19_g11755_MAGBIO, MBI19_g27955_MAGBIO, MBI19_g32880_MAGBIO, MBI19_g40191_MAGBIO

Secondary metabolism > phenolics (87):
MBI01_g14330_MAGBIO, MBI01_g14446_MAGBIO, MBI01_g17909_MAGBIO, MBI01_g36439_MAGBIO, MBI01_g37807_MAGBIO, MBI01_g45402_MAGBIO, MBI01_g45628_MAGBIO, MBI01_g45934_MAGBIO, MBI01_g46340_MAGBIO, MBI02_g02470_MAGBIO, MBI02_g23399_MAGBIO, MBI02_g23400_MAGBIO, MBI02_g30884_MAGBIO, MBI03_g05980_MAGBIO, MBI03_g08370_MAGBIO, MBI03_g09119_MAGBIO, MBI03_g26565_MAGBIO, MBI03_g26566_MAGBIO, MBI03_g42616_MAGBIO, MBI04_g07640_MAGBIO, MBI04_g09602_MAGBIO, MBI04_g22197_MAGBIO, MBI04_g26640_MAGBIO, MBI04_g34385_MAGBIO, MBI05_g00411_MAGBIO,
MBI05_g00412_MAGBIO, MBI05_g00413_MAGBIO, MBI05_g14551_MAGBIO, MBI05_g14552_MAGBIO, MBI05_g14553_MAGBIO, MBI05_g40967_MAGBIO, MBI05_g45077_MAGBIO, MBI05_g46465_MAGBIO, MBI06_g02572_MAGBIO, MBI06_g20835_MAGBIO, MBI06_g31400_MAGBIO, MBI07_g19565_MAGBIO, MBI07_g21059_MAGBIO, MBI07_g22517_MAGBIO, MBI07_g26368_MAGBIO, MBI09_g26112_MAGBIO, MBI10_g03403_MAGBIO, MBI10_g06571_MAGBIO, MBI10_g06947_MAGBIO, MBI10_g16823_MAGBIO, MBI10_g21118_MAGBIO, MBI10_g26044_MAGBIO, MBI10_g27405_MAGBIO, MBI11_g02486_MAGBIO, MBI11_g02494_MAGBIO,
MBI11_g02496_MAGBIO, MBI12_g20559_MAGBIO, MBI12_g21499_MAGBIO, MBI12_g40660_MAGBIO, MBI14_g00329_MAGBIO, MBI14_g08224_MAGBIO, MBI14_g08393_MAGBIO, MBI14_g16292_MAGBIO, MBI14_g17357_MAGBIO, MBI14_g22125_MAGBIO, MBI14_g22903_MAGBIO, MBI15_g19882_MAGBIO, MBI15_g22412_MAGBIO, MBI15_g31105_MAGBIO, MBI15_g32556_MAGBIO, MBI16_g00502_MAGBIO, MBI16_g07728_MAGBIO, MBI16_g07731_MAGBIO, MBI16_g08805_MAGBIO, MBI16_g19595_MAGBIO, MBI16_g35922_MAGBIO, MBI16_g39577_MAGBIO, MBI18_g03646_MAGBIO, MBI18_g03647_MAGBIO, MBI18_g03648_MAGBIO,
MBI18_g13608_MAGBIO, MBI18_g13609_MAGBIO, MBI18_g18548_MAGBIO, MBI18_g18551_MAGBIO, MBI18_g22096_MAGBIO, MBI18_g23394_MAGBIO, MBI18_g31327_MAGBIO, MBI18_g35242_MAGBIO, MBI18_g39298_MAGBIO, MBI18_g39748_MAGBIO, MBI18_g47400_MAGBIO, MBI19_g19953_MAGBIO

Secondary metabolism > betaines (2):
MBI14_g10727_MAGBIO, MBI14_g15699_MAGBIO
